IMP biosynthesis via de novo pathway in Leptospira terpstrae serovar Hualin str. LT 11-33 = ATCC 700639

Class: Purine metabolism. Proteins placed by automatic annotation (unreviewed entries).

Sub-pathway: IMP from 5-formamido-1-(5-phospho-D-ribosyl)imidazole-4-carboxamide
Step 1 of 1: IMP cyclohydrolase (EC 3.5.4.10); phosphoribosylaminoimidazolecarboxamide formyltransferase (EC 2.1.2.3). Genes: purH (LEP1GSC203_1823, N1VW85)
  IMP + H2O = 5-formamido-1-(5-phospho-D-ribosyl)imidazole-4-carboxamide [RHEA:18445]
  (6R)-10-formyltetrahydrofolate + 5-amino-1-(5-phospho-beta-D-ribosyl)imidazole-4-carboxamide = 5-formamido-1-(5-phospho-D-ribosyl)imidazole-4-carboxamide + (6S)-5,6,7,8-tetrahydrofolate [RHEA:22192]

Sub-pathway: N(1)-(5-phospho-D-ribosyl)glycinamide from 5-phospho-alpha-D-ribose 1-diphosphate
Step 1 of 2: amidophosphoribosyltransferase (EC 2.4.2.14). Genes: purF (LEP1GSC203_3122, N1VS17)
  5-phospho-beta-D-ribosylamine + L-glutamate + diphosphate = 5-phospho-alpha-D-ribose 1-diphosphate + L-glutamine + H2O [RHEA:14905]
Step 2 of 2: phosphoribosylamine--glycine ligase (EC 6.3.4.13). Genes: purD (LEP1GSC203_3045, N1W4L7)
  5-phospho-beta-D-ribosylamine + glycine + ATP = N(1)-(5-phospho-beta-D-ribosyl)glycinamide + ADP + phosphate + H(+) [RHEA:17453]

Sub-pathway: N(2)-formyl-N(1)-(5-phospho-D-ribosyl)glycinamide from N(1)-(5-phospho-D-ribosyl)glycinamide (10-formyl THF route)
Step 1 of 1: phosphoribosylglycinamide formyltransferase 1 (EC 2.1.2.2). Genes: purN (LEP1GSC203_1822, N1VSL2)
  N(1)-(5-phospho-beta-D-ribosyl)glycinamide + (6R)-10-formyltetrahydrofolate = N(2)-formyl-N(1)-(5-phospho-beta-D-ribosyl)glycinamide + (6S)-5,6,7,8-tetrahydrofolate + H(+) [RHEA:15053]

Sub-pathway: N(2)-formyl-N(1)-(5-phospho-D-ribosyl)glycinamide from N(1)-(5-phospho-D-ribosyl)glycinamide (formate route)
Step 1 of 1: phosphoribosylglycinamide formyltransferase 2 (EC 6.3.1.21). Genes: purT (LEP1GSC203_0642, N1VUZ2)
  N(1)-(5-phospho-beta-D-ribosyl)glycinamide + formate + ATP = N(2)-formyl-N(1)-(5-phospho-beta-D-ribosyl)glycinamide + ADP + phosphate + H(+) [RHEA:24829]

Sub-pathway: 5-amino-1-(5-phospho-D-ribosyl)imidazole from N(2)-formyl-N(1)-(5-phospho-D-ribosyl)glycinamide
Step 1 of 2: phosphoribosylformylglycinamidine synthase (EC 6.3.5.3). Genes: purS (LEP1GSC203_1348, N1VPQ6), purL (LEP1GSC203_1112, N1VSS2)
  N(2)-formyl-N(1)-(5-phospho-beta-D-ribosyl)glycinamide + L-glutamine + ATP + H2O = 2-formamido-N(1)-(5-O-phospho-beta-D-ribosyl)acetamidine + L-glutamate + ADP + phosphate + H(+) [RHEA:17129]
Step 1 of 2: phosphoribosylformylglycinamidine synthase (EC 6.3.5.3); glutaminase (EC 3.5.1.2). Genes: purQ (LEP1GSC203_1349, N1VTT8)
  N(2)-formyl-N(1)-(5-phospho-beta-D-ribosyl)glycinamide + L-glutamine + ATP + H2O = 2-formamido-N(1)-(5-O-phospho-beta-D-ribosyl)acetamidine + L-glutamate + ADP + phosphate + H(+) [RHEA:17129]
  L-glutamine + H2O = L-glutamate + NH4(+) [RHEA:15889]
Step 2 of 2: phosphoribosylformylglycinamidine cyclo-ligase (EC 6.3.3.1). Genes: purM (LEP1GSC203_2391, N1VZU9)
  2-formamido-N(1)-(5-O-phospho-beta-D-ribosyl)acetamidine + ATP = 5-amino-1-(5-phospho-beta-D-ribosyl)imidazole + ADP + phosphate + H(+) [RHEA:23032]

Sub-pathway: 5-amino-1-(5-phospho-D-ribosyl)imidazole-4-carboxylate from 5-amino-1-(5-phospho-D-ribosyl)imidazole (N5-CAIR route)
Step 2 of 2: 5-(carboxyamino)imidazole ribonucleotide mutase (EC 5.4.99.18). Genes: purE (LEP1GSC203_1521, N1W1L5)
  5-carboxyamino-1-(5-phospho-D-ribosyl)imidazole + H(+) = 5-amino-1-(5-phospho-D-ribosyl)imidazole-4-carboxylate [RHEA:13193]

Sub-pathway: 5-amino-1-(5-phospho-D-ribosyl)imidazole-4-carboxamide from 5-amino-1-(5-phospho-D-ribosyl)imidazole-4-carboxylate
Step 1 of 2: phosphoribosylaminoimidazolesuccinocarboxamide synthase (EC 6.3.2.6). Genes: purC (LEP1GSC203_1347, N1VW76)
  5-amino-1-(5-phospho-D-ribosyl)imidazole-4-carboxylate + L-aspartate + ATP = (2S)-2-[5-amino-1-(5-phospho-beta-D-ribosyl)imidazole-4-carboxamido]succinate + ADP + phosphate + 2 H(+) [RHEA:22628]
Step 2 of 2: adenylosuccinate lyase (EC 4.3.2.2). Genes: purB (LEP1GSC203_3242, N1W4R5)
  (2S)-2-[5-amino-1-(5-phospho-beta-D-ribosyl)imidazole-4-carboxamido]succinate = 5-amino-1-(5-phospho-beta-D-ribosyl)imidazole-4-carboxamide + fumarate [RHEA:23920]
  N(6)-(1,2-dicarboxyethyl)-AMP = fumarate + AMP [RHEA:16853]
